Organism: Solanum tuberosum
Source: MapMan bin assignment (Mercator4 v7, UniTato)

Ribonucleoside-diphosphate reductase heterodimer (4):
Soltu.DM.01G023860, Soltu.DM.02G034230, Soltu.DM.04G008300, Soltu.DM.04G024110

2 (2):
Soltu.DM.01G049650, Soltu.DM.01G049660

MapMan bin: Nucleotide metabolism > deoxynucleotides > biosynthesis
Identifier: 6.3.1
Parent bin: Nucleotide metabolism > deoxynucleotides
Child terms with annotated genes: Nucleotide metabolism > deoxynucleotides > biosynthesis > ribonucleoside-diphosphate reductase heterodimer (4); 6 > 3 > 1 > 2 (2)
